Ligases: forming carbon-sulfur bonds (EC 6.2) in the metabolic network seed_Seed169963_1 of Listeria monocytogenes serovar 1/2a (strain ATCC BAA-679 / EGD-e)

- O-Succinylbenzoate:CoA ligase (AMP-forming) (rxn02831): 2-succinylbenzoate + CoA + ATP => diphosphate + AMP + 2-succinylbenzoyl-CoA [cytoplasm]. Genes: peg.1664. EC 6.2.1.26
